Organism: Clostridium fessum. Proteins placed by automatic annotation (unreviewed entries).

Member: aldose 1-epimerase (EC 5.1.3.3). Genes: C7U56_02675 (A0A2T3FUA1)
  alpha-D-glucose = beta-D-glucose [RHEA:10264]

Pathway: hexose metabolism (carbohydrate metabolism) in Clostridium fessum.
